Malonyl-CoA biosynthesis in Commensalibacter melissae

Class: Lipid metabolism. Proteins placed by automatic annotation (unreviewed entries).

Sub-pathway: malonyl-CoA from acetyl-CoA
Step 1 of 1: biotin carboxylase (EC 6.3.4.14). Genes: accC (DK869_06815, A0A318NBZ9)
  N(6)-biotinyl-L-lysyl-[protein] + hydrogencarbonate + ATP = N(6)-carboxybiotinyl-L-lysyl-[protein] + ADP + phosphate + H(+) [RHEA:13501]
Step 1 of 1: acetyl-CoA carboxytransferase (EC 2.1.3.15). Genes: accA (DK869_01960, A0A318N0A7), accD (DK869_06290, A0A318N141)
  N(6)-carboxybiotinyl-L-lysyl-[protein] + acetyl-CoA = N(6)-biotinyl-L-lysyl-[protein] + malonyl-CoA [RHEA:54728]
